# Coenzyme metabolism > coenzyme A biosynthesis > pantothenate biosynthesis > pantoate:beta-alanine ligase

Organism: Arabidopsis thaliana
Source: MapMan bin assignment (PLAZA 5.0)

Genes assigned to this bin (1):
- PANC (pantoate-beta-alanine ligase)

Identifier: 7.4.1.2
Parent bin: Coenzyme metabolism > coenzyme A biosynthesis > pantothenate biosynthesis
